A KEGG organism pathway
Organism: Flavobacterium alkalisoli (Prokaryotes > Bacteria > Bacteroidota > Flavobacterium)
Projected from a reference pathway through KEGG orthologs, so not all of it need apply to this organism.

## Reactions
Ammonia => L-Glutamine. ATP + L-Glutamate + Ammonia <=> ADP + Orthophosphate + L-Glutamine (R00253, EC 6.3.1.2). Catalysed by glutamine synthetase: FUA48_11590.
L-Glutamate <=> Ammonia. L-Glutamate + NADP+ + H2O <=> 2-Oxoglutarate + Ammonia + NADPH + H+ (R00248, EC 1.4.1.4). Catalysed by glutamate dehydrogenase (NADP+): FUA48_04600.
CO2 => HCO3-. HCO3- + H+ <=> CO2 + H2O (R10092, EC 4.2.1.1). Catalysed by carbonic anhydrase: FUA48_16385, FUA48_00225.
2-Nitropropane => Nitrite. Ethylnitronate + Oxygen + Reduced FMN <=> Acetaldehyde + Nitrite + FMN + H2O (R00025, EC 1.13.12.16). Catalysed by nitronate monooxygenase: FUA48_16870.
Nitrile => Ammonia. Nitrile + 2 H2O <=> Carboxylate + Ammonia (R00540, EC 3.5.5.1). Catalysed by nitrilase: FUA48_13790.

The pathway described above: Nitrogen metabolism - Flavobacterium alkalisoli
KEGG pathway fak00910
Class: Metabolism > Energy metabolism
